MITF-M-regulated melanocyte development

Organism: Canis familiaris
Source: Reactome R-CFA-9730414

Inferred computationally, by protein orthology, from the curated human pathway; names of forms and residue numbers follow that pathway's proteins.

References, PMID: 19837037, 19895547, 25670789, 34021746, 31123060, 38078014, 23207919, 27428965, 32846025, 16162175, 18786412

Parent pathway: Developmental Biology
Child pathways:
- MITF-M-dependent gene expression
- Transcriptional and post-translational regulation of MITF-M expression and activity

Participating genes (sub-pathways included) (45): A0A8I3NMM1, AIMP1, AIMP2, AKT3, CREBBP, CSF1, CTNNB1, DARS1, EEF1E1, EP300, EPRS1, GSK3B, HDAC1, IARS1, KARS1, KIT, KITLG, LARS1, LEF1, LOC100684571, MAPK1, MAPK14, MAPK3, MARK3, MARS1, MITF, MLPH, MYO5A, MYRIP, QARS1, RAB27A, RARS1, RPS6KA1, SIN3A, SIRT1, SOX10, SYTL2, TBX3, TCF7, TCF7L1, TCF7L2, TNFSF11, USF1, WNT3A, XPO1